Pathway: Glycerophospholipid metabolism - Acidilobus sp. 7A
KEGG pathway acia00564
Organism: Acidilobus sp. 7A (Prokaryotes > Archaea > Thermoproteota > Acidilobus)
Projected from a reference pathway through KEGG orthologs, so not all of it need apply to this organism.
Class: Metabolism > Lipid metabolism

[Reactions]
* Glycerone phosphate => sn-Glycerol 1-phosphate. sn-Glycerol 1-phosphate + NAD+ <=> Glycerone phosphate + NADH + H+ (R05679, EC 1.1.1.261). Catalysed by glycerol-1-phosphate dehydrogenase [NAD(P)+]: SE86_02375.
* sn-Glycerol 1-phosphate => 3-(O-Geranylgeranyl)-sn-glycerol 1-phosphate. Geranylgeranyl diphosphate + sn-Glycerol 1-phosphate <=> Diphosphate + 3-(O-Geranylgeranyl)-sn-glycerol 1-phosphate (R04158, EC 2.5.1.41). Catalysed by phosphoglycerol geranylgeranyltransferase: SE86_06355.
* 3-(O-Geranylgeranyl)-sn-glycerol 1-phosphate => 2,3-Bis-(O-geranylgeranyl)-sn-glycerol 1-phosphate. Geranylgeranyl diphosphate + 3-(O-Geranylgeranyl)-sn-glycerol 1-phosphate <=> Diphosphate + 2,3-Bis-(O-geranylgeranyl)-sn-glycerol 1-phosphate (R04520, EC 2.5.1.42). Catalysed by geranylgeranylglycerol-phosphate geranylgeranyltransferase: SE86_05850.
* 2,3-Bis-(O-geranylgeranyl)-sn-glycerol 1-phosphate => CDP-2,3-bis-(O-geranylgeranyl)-sn-glycerol. CTP + 2,3-Bis-(O-geranylgeranyl)-sn-glycerol 1-phosphate <=> Diphosphate + CDP-2,3-bis-(O-geranylgeranyl)-sn-glycerol (R08966, EC 2.7.7.67). Catalysed by CDP-2,3-bis-(O-geranylgeranyl)-sn-glycerol synthase: SE86_07310.
* 2,3-Bis-(O-geranylgeranyl)-sn-glycerol 1-phosphate => 2,3-Bis-(O-phytanyl)-sn-glycerol 1-phosphate. 2,3-Bis-(O-phytanyl)-sn-glycerol 1-phosphate + 8 NAD+ <=> 2,3-Bis-(O-geranylgeranyl)-sn-glycerol 1-phosphate + 8 NADH + 8 H+ (R10325, EC 1.3.1.101). Catalysed by digeranylgeranylglycerophospholipid reductase: SE86_02030.
* 2,3-Bis-(O-geranylgeranyl)-sn-glycerol 1-phosphate => 2,3-Bis-(O-phytanyl)-sn-glycerol 1-phosphate. 2,3-Bis-(O-phytanyl)-sn-glycerol 1-phosphate + 8 NADP+ <=> 2,3-Bis-(O-geranylgeranyl)-sn-glycerol 1-phosphate + 8 NADPH + 8 H+ (R10326, EC 1.3.1.101). Catalysed by digeranylgeranylglycerophospholipid reductase: SE86_02030.
* 2,3-Bis-(O-geranylgeranyl)-sn-glycerol 1-phosphate => 2,3-Bis-(O-phytanyl)-sn-glycerol 1-phosphate. 2,3-Bis-(O-phytanyl)-sn-glycerol 1-phosphate + Acceptor <=> 2,3-Bis-(O-geranylgeranyl)-sn-glycerol 1-phosphate + Reduced acceptor (R10331, EC 1.3.7.11). Catalysed by digeranylgeranylglycerophospholipid reductase: SE86_02030.
* Glycerone phosphate => sn-Glycerol 1-phosphate. sn-Glycerol 1-phosphate + NADP+ <=> Glycerone phosphate + NADPH + H+ (R05680, EC 1.1.1.261). Catalysed by glycerol-1-phosphate dehydrogenase [NAD(P)+]: SE86_02375.
